# Protein export - Arachis duranensis
KEGG pathway adu03060
Organism: Arachis duranensis (Eukaryotes > Plants > Eudicots > Pea family)
The steps and any description are KEGG's general ones. This genome's genes are matched to them by orthology.
Only part of this genome's gene assignments is listed here.
Class: Genetic Information Processing > Folding, sorting and degradation

Genes:
- 107467971: ATPase GET3B [K01551; EC 7.3.2.7, 7.3.-.-]
- 107475865: ATPase GET3A [K01551; EC 7.3.2.7, 7.3.-.-]
- 107477104: ATPase GET3B [K01551; EC 7.3.2.7, 7.3.-.-]
- 107485617: ATPase GET3A [K01551; EC 7.3.2.7, 7.3.-.-]
- 107460689: protein translocase subunit SECA2, chloroplastic [K03070; EC 7.4.2.8]
- 107465009: protein translocase subunit SecA, chloroplastic [K03070; EC 7.4.2.8]
- 107460391: probable thylakoidal processing peptidase 2, chloroplastic [K03100; EC 3.4.21.89]
- 107460712: chloroplast processing peptidase [K03100; EC 3.4.21.89]
- 107478617: chloroplast processing peptidase [K03100; EC 3.4.21.89]
- 107459564: signal recognition particle 54 kDa protein 2 [K03106; EC 3.6.5.4]
- 107486564: signal recognition particle 54 kDa protein 2-like [K03106; EC 3.6.5.4]
- 107493973: signal recognition particle 54 kDa protein, chloroplastic [K03106; EC 3.6.5.4]
- 107463499: signal recognition particle subunit SRP68 [K03107]
- 107473455: signal recognition particle subunit SRP9 [K03109]
- 107492037: sec-independent protein translocase protein TatA [K03116]
- 107467525: sec-independent protein translocase protein TatC [K03118]
- 107468999: ALBINO3-like protein 1, chloroplastic isoform X1 [K03217]
- 107477088: inner membrane protein PPF-1, chloroplastic [K03217]
- 107480585: mitochondrial inner membrane protein OXA1 [K03217]
- 107480671: LOW QUALITY PROTEIN: mitochondrial inner membrane protein OXA1 [K03217]
- 107480673: mitochondrial inner membrane protein OXA1-like [K03217]
- 107480674: mitochondrial inner membrane protein OXA1-like isoform X2 [K03217]
- 107458145: protein transport protein Sec61 subunit gamma-like [K07342]
- 107467551: protein transport protein Sec61 subunit gamma [K07342]
- 107472350: protein transport protein Sec61 subunit gamma-like [K07342]
- 107475416: protein transport protein Sec61 subunit gamma [K07342]
- 107496949: protein transport protein Sec61 subunit gamma [K07342]
- 107496998: protein transport protein Sec61 subunit gamma-1-like [K07342]
- 107461753: protein transport protein Sec61 subunit beta [K09481]
- 107475459: protein transport protein Sec61 subunit beta [K09481]
- 107479682: luminal-binding protein [K09490; EC 5.6.1.10]
- 107479693: luminal-binding protein [K09490; EC 5.6.1.10]
- 107492135: LOW QUALITY PROTEIN: luminal-binding protein 5 [K09490; EC 5.6.1.10]
- 127739752: luminal-binding protein [K09490; EC 5.6.1.10]
- 107479445: translocation protein SEC63 [K09540]
- 107459748: uncharacterized protein LOC107459748 [K09647; EC 3.4.21.-]
- 107485339: uncharacterized protein LOC107485339 [K09647; EC 3.4.21.-]
- 107484034: uncharacterized protein LOC107484034 isoform X1 [K09648; EC 3.4.21.-]
- 107493370: uncharacterized protein LOC107493370 [K09648; EC 3.4.21.-]
- 107459726: uncharacterized protein LOC107459726 [K10956]
- 107478383: preprotein translocase subunit SECY, chloroplastic isoform X1 [K10956]
- 107482146: uncharacterized protein LOC107482146 [K10956]
- 107496173: uncharacterized protein LOC107496173 [K12275]
- 107482115: signal peptidase complex subunit 1 [K12946; EC 3.4.-.-]
- 107496464: signal peptidase complex subunit 1 isoform X2 [K12946; EC 3.4.-.-]
- 107457714: signal peptidase complex subunit 2 [K12947; EC 3.4.-.-]
- 107492106: signal peptidase complex subunit 3B [K12948; EC 3.4.-.-]
- 107459646: uncharacterized protein LOC107459646 isoform X1 [K13280; EC 3.4.21.89]
- 107472689: uncharacterized protein LOC107472689 [K13280; EC 3.4.21.89]
- 107459257: signal recognition particle receptor subunit alpha [K13431]
- 107459051: small glutamine-rich tetratricopeptide repeat-containing protein alpha [K16365]
- 107475938: protein GET1 [K22384]
- 107487336: protein GET1 [K22384]
- 127743936: protein GET1-like [K22384]
- 107467795: protein GET4 [K23387]
- 110280547: protein GET4-like [K23387]
- 107458671: large proline-rich protein BAG6 [K23390]
- 107459607: SRP-independent targeting protein 2 [K27164]
